Quorum sensing - Mixta calida
KEGG pathway pcd02024
Organism: Mixta calida (Prokaryotes > Bacteria > Enterobacteria > Mixta)
Derived from the reference map by orthology, which does not show that the pathway is active here.
Class: Cellular Processes > Cellular community - prokaryotes

## Interactions and regulation (reference wiring, genes placed by orthology)
- C2E16_00115 [qseC] activates C2E16_00110 [qseB], C2E16_06450 [kdpE] and C2E16_15755 [glrR] by phosphorylation.
- C2E16_00110 [qseB] induces expression of C2E16_12665 [flhD]/C2E16_00565 [flhD] and C2E16_12660 [flhC]/C2E16_00570 [flhC].
- C2E16_15765 [glrK] activates C2E16_15755 [glrR] by phosphorylation.
- C2E16_16475 [luxS] is linked to R-THMF (relation type not given).
- C2E16_17485 [expI] is linked to C2E16_17490 [expR] via N-(3-Oxohexanoyl)-L-homoserine lactone/N-(3-Oxooctanoyl)homoserine lactone.
- C2E16_17490 [expR] induces expression of C2E16_17485 [expI] and C2E16_17490 [expR].
- C2E16_17490 [expR] represses expression of C2E16_17490 [expR] and C2E16_13145 [rcsA].
- C2E16_11065 [rpfF] is linked to C2E16_11060 [gmr] via cis-2-Dodecenoic acid.
- C2E16_11060 [gmr] acts indirectly on C2E16_18755 [bapA].
- C2E16_01980 [crp] induces expression of C2E16_19140 [zur].

## Genes
- C2E16_16475: S-ribosylhomocysteine lyase [K07173; EC 4.4.1.21]
- C2E16_18495: RNA chaperone Hfq [K03666]
- C2E16_11170: anthranilate synthase component 1 [K01657; EC 4.1.3.27]
- C2E16_11175: glutamine amidotransferase [K01658; EC 4.1.3.27]
- C2E16_07895: autoinducer synthase [K13061; EC 2.3.1.184]
- C2E16_06685: 3-deoxy-7-phosphoheptulonate synthase [K01626; EC 2.5.1.54]
- C2E16_09825: 3-deoxy-7-phosphoheptulonate synthase [K01626; EC 2.5.1.54]
- C2E16_16430: 3-deoxy-7-phosphoheptulonate synthase [K01626; EC 2.5.1.54]
- C2E16_00115: two-component system sensor histidine kinase QseC [K07645; EC 2.7.13.3]
- C2E16_00110: DNA-binding response regulator [K07666]
- C2E16_15765: sensor histidine kinase [K07711; EC 2.7.13.3]
- C2E16_15755: two-component system response regulator GlrR [K07715]
- C2E16_12665: flagellar transcriptional regulator FlhD [K02403]
- C2E16_00565: flagellar transcriptional regulator FlhD [K02403]
- C2E16_12660: flagellar transcriptional regulator FlhC [K02402]
- C2E16_00570: flagellar transcriptional regulator FlhC [K02402]
- C2E16_06450: two-component system response regulator KdpE [K07667]
- C2E16_07890: transcriptional regulator SdiA [K07782]
- C2E16_01615: branched-chain amino acid ABC transporter substrate-binding protein [K01999]
- C2E16_01620: high-affinity branched-chain amino acid ABC transporter permease LivH [K01997]
- livM (C2E16_01625): high-affinity branched-chain amino acid ABC transporter permease LivM [K01998]
- livG (C2E16_01630): ABC transporter ATP-binding protein [K01995]
- C2E16_01635: high-affinity branched-chain amino acid ABC transporter ATP-binding protein LivF [K01996]
- C2E16_17485: acyl-homoserine-lactone synthase [K22956; EC 2.3.1.184]
- C2E16_17490: LuxR family transcriptional regulator [K19734]
- C2E16_13145: transcriptional regulator RcsA [K07781]
- C2E16_11065: enoyl-CoA hydratase [K13816]
- C2E16_11060: cyclic di-GMP phosphodiesterase [K14051; EC 3.1.4.52]
- C2E16_18755: hypothetical protein [K20276]
- C2E16_11530: long-chain-fatty-acid--CoA ligase FadD [K01897; EC 6.2.1.3]
- C2E16_01980: cAMP-activated global transcriptional regulator CRP [K10914]
- C2E16_19140: transcriptional regulator Zur [K09823]
- ribA (C2E16_11110): GTP cyclohydrolase II [K01497; EC 3.5.4.25]
- C2E16_05615: bifunctional diaminohydroxyphosphoribosylaminopyrimidine deaminase/5-amino-6-(5-phosphoribosylamino)uracil reductase RibD [K11752; EC 3.5.4.26, 1.1.1.193]
- C2E16_08060: transporter [K18139]
- C2E16_11275: oligopeptide ABC transporter substrate-binding protein OppA [K15580]
- C2E16_11280: oligopeptide ABC transporter substrate-binding protein OppA [K15580]
- C2E16_10875: oligopeptide ABC transporter substrate-binding protein OppA [K15580]
- C2E16_11270: oligopeptide ABC transporter permease OppB [K15581]
- C2E16_11265: oligopeptide ABC transporter permease OppC [K15582]
- oppD (C2E16_11260): oligopeptide ABC transporter ATP-binding protein OppD [K15583]
- C2E16_11255: oligopeptide ABC transporter ATP-binding protein OppF [K10823]
- C2E16_05415: ABC transporter substrate-binding protein [K02035]
- C2E16_16925: ABC transporter substrate-binding protein [K02035]
- C2E16_05410: ABC transporter permease [K02033]
- C2E16_16930: ABC transporter permease [K02033]
- C2E16_05405: peptide ABC transporter permease [K02034]
- C2E16_16935: D-ala-D-ala transporter subunit [K02034]
- C2E16_05400: ABC transporter ATP-binding protein [K02031]
- C2E16_16940: ABC transporter ATP-binding protein [K02031]
- C2E16_05395: ABC transporter ATP-binding protein [K02032]
- C2E16_16945: ABC transporter ATP-binding protein [K02032]
- C2E16_00320: membrane protein insertase YidC [K03217]
- C2E16_19395: preprotein translocase subunit SecE [K03073]
- C2E16_02780: preprotein translocase subunit SecG [K03075]
- C2E16_02235: preprotein translocase subunit SecY [K03076]
- C2E16_05590: preprotein translocase subunit YajC [K03210]
- C2E16_04285: preprotein translocase subunit SecA [K03070; EC 7.4.2.8]
- C2E16_01590: signal recognition particle-docking protein FtsY [K03110]
- C2E16_20150: protein-export chaperone SecB [K03071]
- C2E16_16460: signal recognition particle protein [K03106; EC 3.6.5.4]
